L-arginine biosynthesis in Pseudoroseomonas cervicalis ATCC 49957

Class: Amino-acid biosynthesis. Proteins placed by automatic annotation (unreviewed entries).

Sub-pathway: N(2)-acetyl-L-ornithine from L-glutamate
Step 1 of 4: amino-acid N-acetyltransferase (EC 2.3.1.1); glutamate N-acetyltransferase (EC 2.3.1.35). Genes: argJ (HMPREF0731_0739, D5RI29)
  L-glutamate + acetyl-CoA = N-acetyl-L-glutamate + CoA + H(+) [RHEA:24292]
  N(2)-acetyl-L-ornithine + L-glutamate = N-acetyl-L-glutamate + L-ornithine [RHEA:15349]
Step 2 of 4: acetylglutamate kinase (EC 2.7.2.8). Genes: argB (HMPREF0731_3273, D5RQB1)
  N-acetyl-L-glutamate + ATP = N-acetyl-L-glutamyl 5-phosphate + ADP [RHEA:14629]
Step 3 of 4: N-acetyl-gamma-glutamyl-phosphate reductase (EC 1.2.1.38). Genes: argC (HMPREF0731_1087, D5RJ27)
  N-acetyl-L-glutamate 5-semialdehyde + phosphate + NADP(+) = N-acetyl-L-glutamyl 5-phosphate + NADPH + H(+) [RHEA:21588]
Step 4 of 4: acetylornithine transaminase (EC 2.6.1.11). Genes: argD (HMPREF0731_4276, D5RT64)
  N(2)-acetyl-L-ornithine + 2-oxoglutarate = N-acetyl-L-glutamate 5-semialdehyde + L-glutamate [RHEA:18049]

Sub-pathway: carbamoyl phosphate from bicarbonate
Step 1 of 1: carbamoyl-phosphate synthase (glutamine-hydrolyzing) (EC 6.3.5.5). Genes: carA (HMPREF0731_0944, D5RIN4)
  hydrogencarbonate + L-glutamine + 2 ATP + H2O = carbamoyl phosphate + L-glutamate + 2 ADP + phosphate + 2 H(+) [RHEA:18633]
  L-glutamine + H2O = L-glutamate + NH4(+) [RHEA:15889]
Step 1 of 1: carbamoyl-phosphate synthase (glutamine-hydrolyzing) (EC 6.3.5.5); carbamoyl-phosphate synthase (ammonia) (EC 6.3.4.16). Genes: carB (HMPREF0731_0942, D5RIN2)
  hydrogencarbonate + L-glutamine + 2 ATP + H2O = carbamoyl phosphate + L-glutamate + 2 ADP + phosphate + 2 H(+) [RHEA:18633]
  hydrogencarbonate + NH4(+) + 2 ATP = carbamoyl phosphate + 2 ADP + phosphate + 2 H(+) [RHEA:18029]

Sub-pathway: L-arginine from L-ornithine and carbamoyl phosphate
Step 2 of 3: argininosuccinate synthase (EC 6.3.4.5). Genes: argG (HMPREF0731_1926, D5RLG5)
  L-citrulline + L-aspartate + ATP = 2-(N(omega)-L-arginino)succinate + AMP + diphosphate + H(+) [RHEA:10932]
Step 3 of 3: argininosuccinate lyase (EC 4.3.2.1). Genes: HMPREF0731_0367 (D5RH08), argH (HMPREF0731_4693, D5RUD1)
  2-(N(omega)-L-arginino)succinate = fumarate + L-arginine [RHEA:24020]
